Organism: Dictyocaulus viviparus. Proteins placed by automatic annotation (unreviewed entries).

Sub-pathway: acetoacetate from (S)-3-hydroxy-3-methylglutaryl-CoA
Step 1 of 1: hydroxymethylglutaryl-CoA lyase (EC 4.1.3.4). Genes: DICVIV_09743 (A0A0D8XKF4)
  (3S)-3-hydroxy-3-methylglutaryl-CoA = acetoacetate + acetyl-CoA [RHEA:24404]

Pathway: (S)-3-hydroxy-3-methylglutaryl-CoA degradation (metabolic intermediate metabolism) in Dictyocaulus viviparus.
